Organism: Eragrostis curvula
Source: MapMan bin assignment (PLAZA 5.0)

Plastidial (4):
EJB05_13410, EJB05_23227, EJB05_23900, EJB05_53020

Endoplasmic reticulum (15):
EJB05_11998, EJB05_12174, EJB05_04643, EJB05_16645, EJB05_07910, EJB05_36255, EJB05_18394, EJB05_16610, EJB05_26446, EJB05_16549, EJB05_25494, EJB05_01367, EJB05_04654, EJB05_22708, EJB05_36201

Mitochondrial lysophosphatidate (6):
EJB05_05517 EJB05_05530 EJB05_25815 EJB05_30888 EJB05_30907 EJB05_34566

Diacylglycerol kinase (11):
EJB05_00881, EJB05_06062, EJB05_08561, EJB05_08595, EJB05_09487, EJB05_16731, EJB05_20381, EJB05_20395, EJB05_24069, EJB05_39795, EJB05_53620

Lyso-glycerophospholipid acyltransferase (1):
EJB05_40049

MapMan bin: Lipid metabolism > glycerolipid biosynthesis > phosphatidate
Identifier: 5.2.1
Parent bin: Lipid metabolism > glycerolipid biosynthesis
Child terms with annotated genes: Lipid metabolism > glycerolipid biosynthesis > phosphatidate > plastidial phosphatidate biosynthesis (4); Lipid metabolism > glycerolipid biosynthesis > phosphatidate > endoplasmic reticulum phosphatidate biosynthesis (15); Lipid metabolism > glycerolipid biosynthesis > phosphatidate > mitochondrial lysophosphatidate biosynthesis (6); Lipid metabolism > glycerolipid biosynthesis > phosphatidate > diacylglycerol kinase (11); Lipid metabolism > glycerolipid biosynthesis > phosphatidate > lyso-glycerophospholipid acyltransferase (1)
